Organism: Marchantia polymorpha
Source: MpolymorphaCyc enzyme list, placed on PMN pathways by enzyme name (computationally predicted pathway/genome database)

Steps:
1. D-serine => 2-aminoprop-2-enoate + H2O
   enzyme: D-serine ammonia-lyase (pyruvate-forming), encoded by Mapoly0138s0043
2. 2-aminoprop-2-enoate => 2-iminopropanoate (spontaneous)
3. 2-iminopropanoate + H2O => pyruvate + ammonium (EC 3.5.99.10; spontaneous)
   enzyme: 2-iminopropanoate deaminase, encoded by Mapoly0108s0009

Genes (2): Mapoly0138s0043, Mapoly0108s0009

The pathway described above is: D-serine degradation

Identifier: PWY0-1535
Pathway class: D-Amino Acid Degradation
Part of: D-serine metabolism
Linked pathways: D-serine -> serine racemization
Evidence in the reference record: experimental
